MapMan bin: RNA biosynthesis > RNA polymerase II-dependent transcription > transcription initiation > TFIIa basal transcription factor heterodimer
Species: Eucalyptus grandis
Database: MapMan bin assignment (PLAZA 5.0)
Identifier: 15.3.3.1
Parent bin: RNA biosynthesis > RNA polymerase II-dependent transcription > transcription initiation
Child terms with annotated genes: RNA biosynthesis > RNA polymerase II-dependent transcription > transcription initiation > TFIIa basal transcription factor heterodimer > large subunit (1); RNA biosynthesis > RNA polymerase II-dependent transcription > transcription initiation > TFIIa basal transcription factor heterodimer > small subunit (1)

RNA biosynthesis > RNA polymerase II-dependent transcription > transcription initiation > TFIIa basal transcription factor heterodimer > large subunit (1):
LOC104422474

RNA biosynthesis > RNA polymerase II-dependent transcription > transcription initiation > TFIIa basal transcription factor heterodimer > small subunit (1):
- LOC104448037 (transcription initiation factor IIA subunit 2)
